PpGpp biosynthesis in Actinomadura craniellae

Class: Purine metabolism. Proteins placed by automatic annotation (unreviewed entries).

Sub-pathway: ppGpp from GTP
Step 1 of 2: GTP diphosphokinase (EC 2.7.6.5). Genes: DPM19_03460 (A0A365HE79)
  GTP + ATP = guanosine 3'-diphosphate 5'-triphosphate + AMP [RHEA:22088]
